Organism: Nostoc edaphicum CCNP1411. Proteins placed by automatic annotation (unreviewed entries).

Sub-pathway: UDP-alpha-D-glucuronate from UDP-alpha-D-glucose
Step 1 of 1: UDP-glucose 6-dehydrogenase (EC 1.1.1.22). Genes: HUN01_17675 (A0A7D7QK52)
  UDP-alpha-D-glucose + 2 NAD(+) + H2O = UDP-alpha-D-glucuronate + 2 NADH + 3 H(+) [RHEA:23596]

Pathway: UDP-alpha-D-glucuronate biosynthesis (nucleotide-sugar biosynthesis) in Nostoc edaphicum CCNP1411.
